Lipid metabolism > lipid trafficking > endoplasmic reticulum-plasma membrane lipid transfer
Olea europaea, MapMan bin assignment (PLAZA 5.0)

Identifier: 5.8.1
Parent bin: Lipid metabolism > lipid trafficking
Child terms with annotated genes: Lipid metabolism > lipid trafficking > endoplasmic reticulum-plasma membrane lipid transfer > lipid transfer protein (ORP3a) (2); Lipid metabolism > lipid trafficking > endoplasmic reticulum-plasma membrane lipid transfer > endoplasmic reticulum-plasma membrane tethering protein (SYTa/b/c) (5)

Lipid metabolism > lipid trafficking > endoplasmic reticulum-plasma membrane lipid transfer > lipid transfer protein (ORP3a) (2):
- Oeu004159.1
- Oeu046391.1

Lipid metabolism > lipid trafficking > endoplasmic reticulum-plasma membrane lipid transfer > endoplasmic reticulum-plasma membrane tethering protein (SYTa/b/c) (5):
- Oeu007362.3
- Oeu016967.2
- Oeu008326.1
- Oeu031337.1
- Oeu055664.1
